superpathway of cytosolic glycolysis (plants), pyruvate dehydrogenase and TCA cycle

Organism: Kalanchoe laxiflora
Source: KlaxifloraCyc enzyme list, placed on PMN pathways by enzyme name (computationally predicted pathway/genome database)

Steps:
[glycolysis IV (plant cytosol)]
1. ATP + β-D-fructofuranose 6-phosphate => H+ + ADP + β-D-fructofuranose 1,6-bisphosphate (EC 2.7.1.11; 6PFRUCTPHOS-RXN)
   enzyme: 6-phosphofructokinase, encoded by Kalax.1306s0003, Kalax.0099s0001, Kalax.0448s0015, Kalax.0244s0042, Kalax.0481s0020, Kalax.0060s0060, Kalax.0478s0005, Kalax.0223s0012, Kalax.0004s0039, Kalax.0564s0011, Kalax.0031s0133, Kalax.0708s0016, Kalax.0012s0027, Kalax.0135s0020, Kalax.0028s0084, Kalax.0349s0035, Kalax.1655s0001, Kalax.0015s0124, Kalax.0885s0001, Kalax.0121s0039, Kalax.0256s0003, Kalax.0288s0034, Kalax.0365s0020, Kalax.0037s0103
2. β-D-fructofuranose 6-phosphate + diphosphate => H+ + phosphate + β-D-fructofuranose 1,6-bisphosphate (EC 2.7.1.90; 2.7.1.90-RXN)
   enzyme: diphosphate:fructose-6-phosphate 1-phosphotransferase, encoded by Kalax.0032s0046, Kalax.0268s0049, Kalax.0268s0050, Kalax.0268s0051, Kalax.0110s0094, Kalax.0121s0012, Kalax.0213s0022, Kalax.0016s0121, Kalax.0010s0119, Kalax.0782s0006, Kalax.0875s0004, Kalax.0209s0057
3. β-D-fructofuranose 1,6-bisphosphate <=> glycerone phosphate + D-glyceraldehyde 3-phosphate (EC 4.1.2.13; F16ALDOLASE-RXN)
   enzyme: fructose-bisphosphate aldolase, encoded by Kalax.0377s0015, Kalax.0286s0038, Kalax.0513s0013, Kalax.0385s0011, Kalax.0039s0092, Kalax.0053s0105, Kalax.0121s0058, Kalax.0675s0024, Kalax.0186s0043, Kalax.0091s0071, Kalax.0873s0002, Kalax.0723s0012, Kalax.0758s0015, Kalax.0562s0016, Kalax.0543s0011, Kalax.0200s0036, Kalax.0037s0048
   follows step 1
4. glycerone phosphate <=> D-glyceraldehyde 3-phosphate (EC 5.3.1.1; TRIOSEPISOMERIZATION-RXN)
   enzyme: triose-phosphate isomerase, encoded by Kalax.0147s0034, Kalax.0497s0037, Kalax.0341s0048, Kalax.0231s0025, Kalax.0006s0134, Kalax.0335s0050, Kalax.0709s0011, Kalax.0762s0001
5. D-glyceraldehyde 3-phosphate + phosphate + NAD+ <=> H+ + 3-phospho-D-glyceroyl phosphate + NADH (EC 1.2.1.12; GAPOXNPHOSPHN-RXN)
   enzyme: glyceraldehyde-3-phosphate dehydrogenase, encoded by Kalax.0045s0115, Kalax.0519s0014, Kalax.0075s0036, Kalax.0162s0054, Kalax.0714s0009, Kalax.0040s0114, Kalax.0003s0131, Kalax.0010s0011, Kalax.0593s0031, Kalax.0150s0011, Kalax.0206s0033, Kalax.0208s0021, Kalax.0008s0167, Kalax.0290s0042
   follows step 3
6. 3-phospho-D-glyceroyl phosphate + ADP <=> 3-phospho-D-glycerate + ATP (EC 2.7.2.3; PHOSGLYPHOS-RXN)
   enzyme: phosphoglycerate kinase, encoded by Kalax.0150s0025, Kalax.0033s0032, Kalax.0117s0087, Kalax.0177s0008, Kalax.0034s0183, Kalax.0012s0006, Kalax.0019s0118, Kalax.0048s0056
7. D-glyceraldehyde 3-phosphate + NADP+ + H2O => 2 H+ + 3-phospho-D-glycerate + NADPH (EC 1.2.1.9; 1.2.1.9-RXN)
   enzyme: NADP-dependent glyceraldehyde-3-phosphate dehydrogenase, encoded by Kalax.1076s0003, Kalax.0194s0028
   follows step 4
8. 3-phospho-D-glycerate <=> 2-phospho-D-glycerate (EC 5.4.2.12; 3PGAREARR-RXN)
   enzyme: 2,3-bisphosphoglycerate-independent phosphoglycerate mutase, encoded by Kalax.0043s0050, Kalax.0144s0060, Kalax.0449s0001, Kalax.0373s0039, Kalax.0138s0018, Kalax.1088s0007
   follows step 6
9. 2-phospho-D-glycerate <=> phosphoenolpyruvate + H2O (EC 4.2.1.11; 2PGADEHYDRAT-RXN)
   enzyme: enolase, encoded by Kalax.0134s0005, Kalax.0329s0047, Kalax.0286s0035, Kalax.0286s0034, Kalax.0928s0008, Kalax.0323s0006, Kalax.0323s0007, Kalax.0137s0032, Kalax.0063s0131, Kalax.0063s0132, Kalax.0091s0066, Kalax.0091s0067
10. H+ + phosphoenolpyruvate + ADP => pyruvate + ATP (EC 2.7.1.40; PEPDEPHOS-RXN)
   enzyme: pyruvate kinase, encoded by Kalax.0018s0004, Kalax.0227s0030, Kalax.0328s0048, Kalax.0815s0003, Kalax.0420s0040, Kalax.0033s0133, Kalax.0082s0054, Kalax.0613s0004, Kalax.0565s0017, Kalax.0631s0017, Kalax.0090s0009, Kalax.0086s0056, Kalax.0346s0014, Kalax.0047s0085, Kalax.0213s0038, Kalax.0025s0141, Kalax.0286s0029, Kalax.0063s0137, Kalax.0576s0016, Kalax.0003s0232, Kalax.0004s0186, Kalax.0178s0066, Kalax.0186s0014, Kalax.0186s0036, Kalax.0603s0019, Kalax.0241s0053, Kalax.0028s0100, Kalax.1335s0003, Kalax.0030s0077, Kalax.0904s0021, Kalax.0288s0021
[pyruvate decarboxylation to acetyl CoA]
11. coenzyme A + a [pyruvate dehydrogenase E2 protein] N6-S-acetyldihydrolipoyl-L-lysine => acetyl-CoA + a [pyruvate dehydrogenase E2 protein] N6-dihydrolipoyl-L-lysine (EC 2.3.1.12; RXN0-1133)
   enzyme: lipoate acetyltransferase, encoded by Kalax.0752s0011, Kalax.1424s0004, Kalax.0128s0003, Kalax.0032s0156, Kalax.0105s0006, Kalax.0160s0020, Kalax.0258s0040, Kalax.0880s0010, Kalax.0039s0054, Kalax.0039s0132, Kalax.0009s0189, Kalax.0342s0020, Kalax.0398s0007, Kalax.0178s0021, Kalax.0439s0015, Kalax.0019s0060, Kalax.0011s0003, Kalax.0195s0059, Kalax.1236s0005
   follows step 13
12. a [pyruvate dehydrogenase E2 protein] N6-dihydrolipoyl-L-lysine + NAD+ => a [pyruvate dehydrogenase E2 protein] N6-lipoyl-L-lysine + NADH + H+ (EC 1.8.1.4; RXN0-1132)
   enzyme: dihydrolipoamide dehydrogenase, encoded by Kalax.0718s0003, Kalax.0053s0005, Kalax.0242s0035, Kalax.0391s0011, Kalax.0391s0027, Kalax.0353s0019, Kalax.0201s0035, Kalax.0242s0007, Kalax.0996s0011, Kalax.0400s0009, Kalax.1125s0004
13. pyruvate + a [pyruvate dehydrogenase E2 protein] N6-lipoyl-L-lysine + H+ => a [pyruvate dehydrogenase E2 protein] N6-S-acetyldihydrolipoyl-L-lysine + CO2 (EC 1.2.4.1; RXN0-1134)
   enzyme: pyruvate:[dihydrolipoyllysine-residue acetyltransferase]-lipoyllysine 2-oxidoreductase, encoded by Kalax.0650s0002, Kalax.0141s0071, Kalax.0553s0008, Kalax.0609s0005, Kalax.0296s0005, Kalax.0662s0013, Kalax.0869s0007, Kalax.0837s0006, Kalax.0630s0005, Kalax.0089s0038, Kalax.0031s0009, Kalax.0031s0010, Kalax.0855s0008, Kalax.0686s0004, Kalax.0066s0007, Kalax.0364s0002, Kalax.0055s0101, Kalax.0202s0019, Kalax.0349s0019
[TCA cycle II (plants and fungi)]
14. fumarate + H2O <=> (S)-malate (EC 4.2.1.2; FUMHYDR-RXN)
   enzyme: fumarase C, encoded by Kalax.0040s0061, Kalax.0145s0010
   follows step 22
15. (S)-malate + NAD+ <=> oxaloacetate + NADH + H+ (EC 1.1.1.37; MALATE-DEH-RXN)
   enzyme: malate dehydrogenase, encoded by Kalax.0018s0053, Kalax.0036s0138, Kalax.0377s0059, Kalax.0180s0037, Kalax.0100s0048, Kalax.0520s0005, Kalax.0074s0014, Kalax.0326s0011, Kalax.0075s0049, Kalax.0430s0028, Kalax.0473s0004, Kalax.0104s0006, Kalax.0323s0033, Kalax.0610s0029, Kalax.0047s0017, Kalax.0035s0134, Kalax.0092s0056, Kalax.0131s0010, Kalax.0061s0014, Kalax.0121s0045, Kalax.0025s0012, Kalax.0367s0015, Kalax.0016s0165, Kalax.0085s0063, Kalax.0031s0137, Kalax.0787s0012, Kalax.1147s0008, Kalax.0348s0010, Kalax.1025s0012, Kalax.0078s0091, Kalax.0187s0021, Kalax.0017s0107, Kalax.0405s0018, Kalax.0021s0058, Kalax.0023s0164, Kalax.0094s0014
16. acetyl-CoA + H2O + oxaloacetate => citrate + coenzyme A + H+ (EC 2.3.3.3, 2.3.3.16, 2.3.3.1; CITSYN-RXN)
   enzyme: citrate synthase, encoded by Kalax.0024s0120, Kalax.0899s0014, Kalax.0341s0060, Kalax.0001s0177, Kalax.0090s0056, Kalax.1350s0003, Kalax.0068s0111
17. citrate <=> cis-aconitate + H2O (EC 4.2.1.3; ACONITATEDEHYDR-RXN)
   enzyme: aconitase, encoded by Kalax.0122s0068, Kalax.0080s0052, Kalax.0036s0161, Kalax.0546s0019, Kalax.0176s0005, Kalax.0098s0020, Kalax.1059s0001, Kalax.0015s0067, Kalax.0240s0003, Kalax.0281s0038
18. cis-aconitate + H2O <=> D-threo-isocitrate (EC 4.2.1.3; ACONITATEHYDR-RXN)
   enzyme: aconitase, encoded by Kalax.0122s0068, Kalax.0080s0052, Kalax.0036s0161, Kalax.0546s0019, Kalax.0176s0005, Kalax.0098s0020, Kalax.1059s0001, Kalax.0015s0067, Kalax.0240s0003, Kalax.0281s0038
19. NAD+ + D-threo-isocitrate => 2-oxoglutarate + NADH + CO2 (EC 1.1.1.286, 1.1.1.41; ISOCITRATE-DEHYDROGENASE-NAD+-RXN)
   enzyme: isocitrate dehydrogenase, encoded by Kalax.0668s0015, Kalax.0002s0159, Kalax.0462s0014, Kalax.0128s0042, Kalax.0321s0012, Kalax.0001s0193, Kalax.0001s0194, Kalax.0082s0084, Kalax.1034s0005, Kalax.0849s0001, Kalax.0217s0036, Kalax.0463s0028, Kalax.0078s0054, Kalax.0317s0034, Kalax.0019s0144, Kalax.0301s0001, Kalax.0015s0038
20. 2-oxoglutarate + coenzyme A + NAD+ => succinyl-CoA + CO2 + NADH (EC 1.2.1.105; 2OXOGLUTARATEDEH-RXN)
   no enzyme is linked to this step in the database
21. succinyl-CoA + ADP + phosphate <=> succinate + coenzyme A + ATP (EC 6.2.1.5; SUCCCOASYN-RXN)
   enzyme: succinyl-CoA synthetase, encoded by Kalax.0537s0016, Kalax.0075s0023, Kalax.0444s0014, Kalax.0345s0052, Kalax.0101s0015
22. an electron-transfer quinone + succinate [in] <=> an electron-transfer quinol + fumarate [in] (EC 1.3.5.1; RXN-14971; location: inner membrane (sensu Gram-negative Bacteria))
   enzyme: succinate dehydrogenase, encoded by Kalax.0018s0085, Kalax.0014s0163, Kalax.1606s0002, Kalax.0491s0033, Kalax.1425s0006, Kalax.1171s0003, Kalax.0044s0050, Kalax.0248s0031, Kalax.1714s0002, Kalax.0681s0018, Kalax.0047s0070, Kalax.0490s0016, Kalax.1057s0009, Kalax.1057s0011, Kalax.0269s0040, Kalax.0973s0005, Kalax.0343s0012, Kalax.0085s0009, Kalax.0109s0013, Kalax.0012s0137, Kalax.0333s0050, Kalax.0690s0020, Kalax.0015s0163, Kalax.0825s0003, Kalax.1317s0005, Kalax.1176s0012

Genes (286): Kalax.1306s0003, Kalax.0099s0001, Kalax.0448s0015, Kalax.0244s0042, Kalax.0481s0020, Kalax.0060s0060, Kalax.0478s0005, Kalax.0223s0012, Kalax.0004s0039, Kalax.0564s0011, Kalax.0031s0133, Kalax.0708s0016, Kalax.0012s0027, Kalax.0135s0020, Kalax.0028s0084, Kalax.0349s0035, Kalax.1655s0001, Kalax.0015s0124, Kalax.0885s0001, Kalax.0121s0039, Kalax.0256s0003, Kalax.0288s0034, Kalax.0365s0020, Kalax.0037s0103, Kalax.0032s0046, Kalax.0268s0049, Kalax.0268s0050, Kalax.0268s0051, Kalax.0110s0094, Kalax.0121s0012, Kalax.0213s0022, Kalax.0016s0121, Kalax.0010s0119, Kalax.0782s0006, Kalax.0875s0004, Kalax.0209s0057, Kalax.0377s0015, Kalax.0286s0038, Kalax.0513s0013, Kalax.0385s0011, Kalax.0039s0092, Kalax.0053s0105, Kalax.0121s0058, Kalax.0675s0024, Kalax.0186s0043, Kalax.0091s0071, Kalax.0873s0002, Kalax.0723s0012, Kalax.0758s0015, Kalax.0562s0016, Kalax.0543s0011, Kalax.0200s0036, Kalax.0037s0048, Kalax.0147s0034, Kalax.0497s0037, Kalax.0341s0048, Kalax.0231s0025, Kalax.0006s0134, Kalax.0335s0050, Kalax.0709s0011, Kalax.0762s0001, Kalax.0045s0115, Kalax.0519s0014, Kalax.0075s0036, Kalax.0162s0054, Kalax.0714s0009, Kalax.0040s0114, Kalax.0003s0131, Kalax.0010s0011, Kalax.0593s0031, Kalax.0150s0011, Kalax.0206s0033, Kalax.0208s0021, Kalax.0008s0167, Kalax.0290s0042, Kalax.0150s0025, Kalax.0033s0032, Kalax.0117s0087, Kalax.0177s0008, Kalax.0034s0183, Kalax.0012s0006, Kalax.0019s0118, Kalax.0048s0056, Kalax.1076s0003, Kalax.0194s0028, Kalax.0043s0050, Kalax.0144s0060, Kalax.0449s0001, Kalax.0373s0039, Kalax.0138s0018, Kalax.1088s0007, Kalax.0134s0005, Kalax.0329s0047, Kalax.0286s0035, Kalax.0286s0034, Kalax.0928s0008, Kalax.0323s0006, Kalax.0323s0007, Kalax.0137s0032, Kalax.0063s0131, Kalax.0063s0132, Kalax.0091s0066, Kalax.0091s0067, Kalax.0018s0004, Kalax.0227s0030, Kalax.0328s0048, Kalax.0815s0003, Kalax.0420s0040, Kalax.0033s0133, Kalax.0082s0054, Kalax.0613s0004, Kalax.0565s0017, Kalax.0631s0017, Kalax.0090s0009, Kalax.0086s0056, Kalax.0346s0014, Kalax.0047s0085, Kalax.0213s0038, Kalax.0025s0141, Kalax.0286s0029, Kalax.0063s0137, Kalax.0576s0016, Kalax.0003s0232, Kalax.0004s0186, Kalax.0178s0066, Kalax.0186s0014, Kalax.0186s0036, Kalax.0603s0019, Kalax.0241s0053, Kalax.0028s0100, Kalax.1335s0003, Kalax.0030s0077, Kalax.0904s0021, Kalax.0288s0021, Kalax.0752s0011, Kalax.1424s0004, Kalax.0128s0003, Kalax.0032s0156, Kalax.0105s0006, Kalax.0160s0020, Kalax.0258s0040, Kalax.0880s0010, Kalax.0039s0054, Kalax.0039s0132, Kalax.0009s0189, Kalax.0342s0020, Kalax.0398s0007, Kalax.0178s0021, Kalax.0439s0015, Kalax.0019s0060, Kalax.0011s0003, Kalax.0195s0059, Kalax.1236s0005, Kalax.0718s0003, Kalax.0053s0005, Kalax.0242s0035, Kalax.0391s0011, Kalax.0391s0027, Kalax.0353s0019, Kalax.0201s0035, Kalax.0242s0007, Kalax.0996s0011, Kalax.0400s0009, Kalax.1125s0004, Kalax.0650s0002, Kalax.0141s0071, Kalax.0553s0008, Kalax.0609s0005, Kalax.0296s0005, Kalax.0662s0013, Kalax.0869s0007, Kalax.0837s0006, Kalax.0630s0005, Kalax.0089s0038, Kalax.0031s0009, Kalax.0031s0010, Kalax.0855s0008, Kalax.0686s0004, Kalax.0066s0007, Kalax.0364s0002, Kalax.0055s0101, Kalax.0202s0019, Kalax.0349s0019, Kalax.0040s0061, Kalax.0145s0010, Kalax.0018s0053, Kalax.0036s0138, Kalax.0377s0059, Kalax.0180s0037, Kalax.0100s0048, Kalax.0520s0005, Kalax.0074s0014, Kalax.0326s0011, Kalax.0075s0049, Kalax.0430s0028, Kalax.0473s0004, Kalax.0104s0006, Kalax.0323s0033, Kalax.0610s0029, Kalax.0047s0017, Kalax.0035s0134, Kalax.0092s0056, Kalax.0131s0010, Kalax.0061s0014, Kalax.0121s0045, Kalax.0025s0012, Kalax.0367s0015, Kalax.0016s0165, Kalax.0085s0063, Kalax.0031s0137, Kalax.0787s0012, Kalax.1147s0008, Kalax.0348s0010, Kalax.1025s0012, Kalax.0078s0091, Kalax.0187s0021, Kalax.0017s0107, Kalax.0405s0018, Kalax.0021s0058, Kalax.0023s0164, Kalax.0094s0014, Kalax.0024s0120, Kalax.0899s0014, Kalax.0341s0060, Kalax.0001s0177, Kalax.0090s0056, Kalax.1350s0003, Kalax.0068s0111, Kalax.0122s0068, Kalax.0080s0052, Kalax.0036s0161, Kalax.0546s0019, Kalax.0176s0005, Kalax.0098s0020, Kalax.1059s0001, Kalax.0015s0067, Kalax.0240s0003, Kalax.0281s0038, Kalax.0668s0015, Kalax.0002s0159, Kalax.0462s0014, Kalax.0128s0042, Kalax.0321s0012, Kalax.0001s0193, Kalax.0001s0194, Kalax.0082s0084, Kalax.1034s0005, Kalax.0849s0001, Kalax.0217s0036, Kalax.0463s0028, Kalax.0078s0054, Kalax.0317s0034, Kalax.0019s0144, Kalax.0301s0001, Kalax.0015s0038, Kalax.0537s0016, Kalax.0075s0023, Kalax.0444s0014, Kalax.0345s0052, Kalax.0101s0015, Kalax.0018s0085, Kalax.0014s0163, Kalax.1606s0002, Kalax.0491s0033, Kalax.1425s0006, Kalax.1171s0003, Kalax.0044s0050, Kalax.0248s0031, Kalax.1714s0002, Kalax.0681s0018, Kalax.0047s0070, Kalax.0490s0016, Kalax.1057s0009, Kalax.1057s0011, Kalax.0269s0040, Kalax.0973s0005, Kalax.0343s0012, Kalax.0085s0009, Kalax.0109s0013, Kalax.0012s0137, Kalax.0333s0050, Kalax.0690s0020, Kalax.0015s0163, Kalax.0825s0003, Kalax.1317s0005, Kalax.1176s0012

Identifier: PWY-5464
Pathway class: Generation of Precursor Metabolites and Energy
Sub-pathways: TCA cycle II (plants and fungi); glycolysis IV (plant cytosol); pyruvate decarboxylation to acetyl CoA
Linked pathways: β-D-fructofuranose 6-phosphate -> sucrose degradation III (sucrose invertase)
Expected taxonomic range: Viridiplantae
Evidence in the reference record: author statement, experimental
References: PMID 16798850

Summary (from the reference record of this pathway):
The glycolysis pathway represented here is also known as the 'Embden-Meyerhof-Parnas pathway'. First identified in yeast cells and mammalian tissue, it is now also seen as the 'central' metabolic pathway in plants, and can be found, if at least in part, in all organisms. Glycolysis has evolved as a catabolic anaerobic pathway that fulfills two essential functions: i) it oxidizes hexoses to generate ATP, reductants and pyruvate, and ii) it is an amphibolic pathway (pathway that involves both catabolism and anabolism) because it can reversibly produce hexoses from various low-molecular weight molecules. The ultimate purpose of the pathway is to convert carbon in its reduced form in storage carbohydrates (e.g. glycogen, starch and simpler carbohydrates such as sucrose, D-glucose and D-galactose). In plants, glycolysis is the predominant pathway fueling respiration (see TCA cycle) because, unlike animal mitochondria, plant mitochondria rarely respire fatty acids. In plants, this pathway occurs in two different subcellular locations: the cytosol and plastids, which are the sites of sucrose degradation III and starch degradation II, respectively. Whereas the plastidic glycolysis pathway (see glycolysis I) is identical to the conventional microbial glycolysis, the cytosolic pathway (i.e. this pathway) is slightly modified. These pathways can interact with one another though the action of highly selective transporters present in the inner plastid envelope. In chloroplasts in the dark, as well as in plastids of non-photosynthetic tissues, the primary function of glycolysis I is the degradation of starch to generate carbon skeletons, reductants and ATP for anabolic pathways such as that of fatty acid biosynthesis initiation I via acetyl-CoA biosynthesis (from pyruvate). In the cytosol, the same products are generated from the degradation of sucrose. The pathway starts with β-D-glucose-6-phosphate, which is made available from a variety of sources (in the plant plastids, it results from starch degradation II). The first committed step of glycolysis is the reversible conversion of β-D-glucose-6-phosphate into D-fructose-6-phosphate by an hexose phosphate isomerase, which changes the pyranose configuration of glucose into the furanose configuration of fructose. The second step is catalyzed by a phosphofructokinase in the presence of ATP; this step is irreversible (in the cytosol of plants, see sucrose degradation III, an alternative enzyme uses diphosphate instead of ATP). The third step is catalyzed by an aldolase which cleaves fructose-1,6-bisphosphate into interconvertable (they are keto-enol tautomers) two three-carbon fragments: D-glyceraldehyde-3-phosphate and dihydroxyacetone phosphate. The interconversion of these tautomers is facilitated by a triose phosphate isomerase. The following reaction, which adds one phosphate residue to D-glyceraldehyde-3-phosphate to form 1,3-bisphospho-D-glycerate, is freely reversible and requires NAD+ and phosphate. The next step releases one molecule of ATP during the conversion of 1,3-bisphospho-D-glycerate into 3-phospho-D-glycerate by a Mg2+-dependent glyceraldehyde-3-phosphate kinase. The next step requires little energy change and leads to the reversible transfer of a phosphate group from the 3- to the 2-hydroxyl group of glycerate, leading to the formation of 2-phospho-D-glycerate. The removal of a molecule of water by an enolase in the presence of Mg2+ converts 2-phospho-D-glycerate into phosphoenolpyruvate. The final step of glycolysis involves the ketolization of phosphoenolpyruvate to pyruvate by a pyruvate kinase, leading to the release of a molecule of ATP. In the cytosol, there are two alternative reactions to the plastidic pathway: EC 2.7.1.90 and EC 1.2.1.9. The former represents an alternative to EC 2.7.1.11; this reaction utilizes diphosphate rather than ATP to convert D-fructose-6-phosphate to fructose-1,6-bisphosphate. The plant cytosol lacks soluble inorganic alkaline pyrophosphatases (PPiases) and, consequently, contains higher concentrations of diphosphate (up to 0.3 mM ). It has been proposed that the utilization of pyrophosphate rather than that of ATP in glycolysis is favored under nutritional Pi deprivation or oxygen deficiency [PMID 15012287]. The latter reaction, EC 1.2.1.9, provides a bypass between D-glyceraldehyde-3-phosphate and 3-phospho-D-glycerate, which allows for their conversion without phosphorylation by a non-phosphorylating glyceraldehyde 3-P dehydrogenase [PMID 15012287, 16927206]. This reaction produces NADPH but not ATP. The overall process, which requires the initial investment of one molecule of ATP to produce fructose-1,6-bisphosphate, yields four molecules of ATP and two molecules of NADH for every molecule of hexose fed to the system. The fate of the final product of glycolysis, pyruvate, depends on the state of the oxygen supply and can be consumed, for example, by the TCA cycle via the formation acetyl-CoA in aerobic conditions, or degraded to ethanol or lactate under anaerobic conditions (see sucrose degradation to ethanol and lactate (anaerobic)).
